gluconeogenesis III

Organism: Zea mays M162W
Source: MaizeGDB_E2P2_M162W E2P2 pathway table (computationally predicted pathway/genome database)

Identifier: PWY66-399
Pathway class: Gluconeogenesis
Linked pathways: pyruvate -> L-alanine + 2-oxoglutarate <=> pyruvate + L-glutamate -> (S)-lactate + NAD+ <=> pyruvate + NADH + H+; D-glucopyranose 6-phosphate -> glycogen biosynthesis
Expected taxonomic range: Metazoa
Evidence in the reference record: experimental
References: PMID 11544610, 10448530

Summary (from the reference record of this pathway):
General Background

Blood glucose levels in mammals are maintained during fasting by utilization of liver glycogen stores. When this reserve is depleted, glucose must be generated from non-sugar carbon substrates in the process known as gluconeogenesis. Most of the reactions in the process are the exact reversal of glycolysis reactions. However, the three reactions of glycolysis catalyzed by glucokinase/hexokinase, phosphofructokinase and pyruvate kinase that occur with a free energy change are circumvented during gluconeogenesis by using different enzymes.

Gluconeogenesis in mammals is perfomed primarily in the liver and to a lesser extent in the kidney cortex and intestine. The pathway is considered to start with pyruvate. The liver utilizes mainly lactate (EC 1.1.1.27) and alanine (EC 2.6.1.2) as the pyruvate source [PMID 458501]. Glycerol can also function as a gluconeogenic precursor, entering the pathway at the level of dihydroxyacetone phosphate (EC 2.7.1.30 and EC 1.1.1.8).

Lactate is formed in skeletal muscle cells during anaerobic glycolysis [PMID 14960150]. It is converted to pyruvate by lactate dehydrogenase. The conversion of glucose to lactate and back to glucose is referred to as the Cori cycle [PMID 5355347, 10484349].

In humans, gluconeogenesis occurs during periods of fasting or rigorous exercise. As carbohydrates are limited under these circumstances, it is often associated with ketosis. Hepatic gluconeogenesis is tightly regulated by the opposing actions of insulin and glucagon [PMID 19450513].

About this Pathway

In mammals gluconeogenesis is initiated in the mitochondria with the carboxylation of pyruvate to form oxaloacetate. This reaction is catalyzed by pyruvate carboxylase and requires 1 molecule of ATP [PMID 13840551]. The enzyme is stimulated by high levels of acetyl coA produced by β oxidation of fatty acids and inhibited by high levels of ADP [PMID 9597748].

Most of the remaining steps of gluconeogenesis occur in the cytosol. Since oxaloacetate cannot leave the mitochondria, two enzymes, mitochondrial malate dehydrogenase and cytosolic malate dehydrogenase, form part of a shuttle to transport oxaloacetate from the mitochondria to the cytosol. Oxaloacetate is first reduced to malate in an NADH-dependent reaction catalyzed by mitochondrial malate dehydrogenase. Malate is transported into the cytosol and oxidized back to oxaloacetate by cytosolic malate dehydrogenase [PMID 6849808].

The cytosolic phosphoenolpyruvate decarboxylase decarboxylates and phosphorylates oxaloacetate to form phosphoenolpyruvate at the expense of 1 mole of GTP [PMID 6304730]. The next steps are akin to reverse glycolysis, with the exception of the rate limiting step of gluconeogenesis, the conversion of fructose-1,6-bisphosphate to fructose-6-phosphate, which is catalyzed by the gluconeogenic enzyme fructose-1,6-bisphosphatase [PMID 8387495].

The final step of gluconeogenesis occurs in the lumen of the endoplasmic reticulum, where glucose-6-phosphate is hydrolyzed to glucose by glucose-6-phosphatase [PMID 12093795]. Glucose transporters in the endoplasmic reticulum membrane then shuttle glucose into the cytoplasm [PMID 8211187]. Since many tissues (for example, skeletal muscle) lack glucose-6-phosphatase, in these tissues gluconeogenesis is utilized for the synthesis of glycogen rather than free glucose.

Reactions in order:
1. pyruvate + hydrogen carbonate + ATP => H+ + oxaloacetate + ADP + phosphate (EC 6.4.1.1; PYRUVATE-CARBOXYLASE-RXN)
   no enzyme is linked to this step in the database
2. (S)-malate + NAD+ <=> oxaloacetate + NADH + H+ (EC 1.1.1.37; MALATE-DEH-RXN)
   enzyme: (S)-malate dehydrogenase (NAD(+), oxaloacetate-forming), encoded by Zm00033ab043720, Zm00033ab048360, Zm00033ab055510, Zm00033ab062230, Zm00033ab078150, Zm00033ab141470, Zm00033ab167880, Zm00033ab189810, Zm00033ab234520, Zm00033ab314440, Zm00033ab348110, Zm00033ab364540, Zm00033ab373250, Zm00033ab446280
3. oxaloacetate + GTP <=> CO2 + phosphoenolpyruvate + GDP (EC 4.1.1.32; 4.1.1.32-RXN)
   enzyme: phosphoenolpyruvate carboxykinase (GTP), encoded by Zm00033ab011890, Zm00033ab421290, Zm00033ab454900
4. phosphoenolpyruvate + H2O <=> 2-phospho-D-glycerate (EC 4.2.1.11; 2PGADEHYDRAT-RXN)
   enzyme: phosphopyruvate hydratase, encoded by Zm00033ab000360, Zm00033ab012670, Zm00033ab028270, Zm00033ab144300, Zm00033ab175630, Zm00033ab218990, Zm00033ab286950, Zm00033ab295860, Zm00033ab323230, Zm00033ab325250, Zm00033ab330350, Zm00033ab345330, Zm00033ab368200, Zm00033ab395760, Zm00033ab399860, Zm00033ab420880, Zm00033ab443550
5. 2-phospho-D-glycerate <=> 3-phospho-D-glycerate (EC 5.4.2.11; RXN-15513)
   enzyme: phosphoglycerate mutase (2,3-diphosphoglycerate-dependent), encoded by Zm00033ab093060, Zm00033ab133380, Zm00033ab180150, Zm00033ab182660, Zm00033ab206380, Zm00033ab369510, Zm00033ab401240
6. 3-phospho-D-glycerate + ATP <=> 3-phospho-D-glyceroyl phosphate + ADP (EC 2.7.2.3; PHOSGLYPHOS-RXN)
   enzyme: phosphoglycerate kinase, encoded by Zm00033ab049830, Zm00033ab159300, Zm00033ab246530, Zm00033ab309190, Zm00033ab373760
7. H+ + 3-phospho-D-glyceroyl phosphate + NADH <=> D-glyceraldehyde 3-phosphate + phosphate + NAD+ (EC 1.2.1.12; GAPOXNPHOSPHN-RXN)
   enzyme: glyceraldehyde-3-phosphate dehydrogenase (phosphorylating), encoded by Zm00033ab016850, Zm00033ab084900, Zm00033ab136750, Zm00033ab183460, Zm00033ab195410, Zm00033ab219770, Zm00033ab246600, Zm00033ab260650, Zm00033ab277270, Zm00033ab409510, Zm00033ab436380, Zm00033ab449310, Zm00033ab449360, Zm00033ab449410
8. D-glyceraldehyde 3-phosphate <=> glycerone phosphate (EC 5.3.1.1; TRIOSEPISOMERIZATION-RXN)
   enzyme: triose-phosphate isomerase, encoded by Zm00033ab109280, Zm00033ab130830, Zm00033ab276530, Zm00033ab339230, Zm00033ab356050, Zm00033ab366340, Zm00033ab389190
9. glycerone phosphate + D-glyceraldehyde 3-phosphate <=> β-D-fructofuranose 1,6-bisphosphate (EC 4.1.2.13; F16ALDOLASE-RXN)
   enzyme: fructose-bisphosphate aldolase, encoded by Zm00033ab042940, Zm00033ab088730, Zm00033ab132780, Zm00033ab152280, Zm00033ab156410, Zm00033ab168330, Zm00033ab200750, Zm00033ab213240, Zm00033ab354810, Zm00033ab386640, Zm00033ab408820, Zm00033ab431610
   follows step 7
10. β-D-fructofuranose 1,6-bisphosphate + H2O => β-D-fructofuranose 6-phosphate + phosphate (EC 3.1.3.11; F16BDEPHOS-RXN; location: periplasm (sensu Gram-negative Bacteria), cytosol)
   enzyme: fructose-bisphosphatase, encoded by Zm00033ab012750, Zm00033ab155040, Zm00033ab226940, Zm00033ab369160, Zm00033ab412100
11. β-D-fructofuranose 6-phosphate <=> α-D-glucose 6-phosphate (EC 5.3.1.9; PGLUCISOM-RXN)
   enzyme: glucose-6-phosphate isomerase, encoded by Zm00033ab062370, Zm00033ab106550, Zm00033ab334800, Zm00033ab417030
12. D-glucopyranose 6-phosphate + H2O => D-glucopyranose + phosphate (EC 3.1.3.58, 3.1.3.9; RXN66-526; location: periplasm (sensu Gram-negative Bacteria))
   enzyme: sugar-terminal-phosphatase, encoded by Zm00033ab069690

Genes (89): Zm00033ab043720, Zm00033ab048360, Zm00033ab055510, Zm00033ab062230, Zm00033ab078150, Zm00033ab141470, Zm00033ab167880, Zm00033ab189810, Zm00033ab234520, Zm00033ab314440, Zm00033ab348110, Zm00033ab364540, Zm00033ab373250, Zm00033ab446280, Zm00033ab011890, Zm00033ab421290, Zm00033ab454900, Zm00033ab000360, Zm00033ab012670, Zm00033ab028270, Zm00033ab144300, Zm00033ab175630, Zm00033ab218990, Zm00033ab286950, Zm00033ab295860, Zm00033ab323230, Zm00033ab325250, Zm00033ab330350, Zm00033ab345330, Zm00033ab368200, Zm00033ab395760, Zm00033ab399860, Zm00033ab420880, Zm00033ab443550, Zm00033ab093060, Zm00033ab133380, Zm00033ab180150, Zm00033ab182660, Zm00033ab206380, Zm00033ab369510, Zm00033ab401240, Zm00033ab049830, Zm00033ab159300, Zm00033ab246530, Zm00033ab309190, Zm00033ab373760, Zm00033ab016850, Zm00033ab084900, Zm00033ab136750, Zm00033ab183460, Zm00033ab195410, Zm00033ab219770, Zm00033ab246600, Zm00033ab260650, Zm00033ab277270, Zm00033ab409510, Zm00033ab436380, Zm00033ab449310, Zm00033ab449360, Zm00033ab449410, Zm00033ab109280, Zm00033ab130830, Zm00033ab276530, Zm00033ab339230, Zm00033ab356050, Zm00033ab366340, Zm00033ab389190, Zm00033ab042940, Zm00033ab088730, Zm00033ab132780, Zm00033ab152280, Zm00033ab156410, Zm00033ab168330, Zm00033ab200750, Zm00033ab213240, Zm00033ab354810, Zm00033ab386640, Zm00033ab408820, Zm00033ab431610, Zm00033ab012750, Zm00033ab155040, Zm00033ab226940, Zm00033ab369160, Zm00033ab412100, Zm00033ab062370, Zm00033ab106550, Zm00033ab334800, Zm00033ab417030, Zm00033ab069690
